MapMan bin: Carbohydrate metabolism > starch metabolism > biosynthesis > starch synthase activities > starch synthase (SSI)
Species: Cardamine hirsuta
Database: MapMan bin assignment (PLAZA 5.0)
Identifier: 3.2.2.4.1
Parent bin: Carbohydrate metabolism > starch metabolism > biosynthesis > starch synthase activities

Genes assigned to this bin (1):
- CARHR189200
